Protein homeostasis > ubiquitin-proteasome system > membrane-associated protein degradation > ER-associated protein degradation (ERAD) > HRD1 E3 ubiquitin ligase complex > adaptor protein component HRD3
Helianthus annuus, MapMan bin assignment (PLAZA 5.0)

Identifier: 19.2.4.2.1.3
Parent bin: Protein homeostasis > ubiquitin-proteasome system > membrane-associated protein degradation > ER-associated protein degradation (ERAD) > HRD1 E3 ubiquitin ligase complex

Genes assigned to this bin (3):
- HanXRQChr17g0545731
- HanXRQChr15g0492431
- HanXRQChr14g0456281
